stachyose degradation

Organism: Carica papaya
Source: PapayaCyc enzyme list, placed on PMN pathways by enzyme name (computationally predicted pathway/genome database)

Reaction steps:
1. stachyose + H2O => raffinose + α-D-galactopyranose (EC 3.2.1.22; RXN-11501)
   no enzyme is linked to this step in the database
2. raffinose + H2O => α-D-galactopyranose + sucrose (EC 3.2.1; RXN-11502)
   no enzyme is linked to this step in the database
3. α-D-galactopyranose + ATP => H+ + α-D-galactose 1-phosphate + ADP (EC 2.7.1.6; GALACTOKIN-RXN)
   enzyme: galactokinase, encoded by EVM.TU.SUPERCONTIG_9.29
   follows step 4
4. H+ + α-D-galactose 1-phosphate + UTP => UDP-α-D-galactose + diphosphate (EC 2.7.7.10, 2.7.7.64; UTPHEXPURIDYLYLTRANS-RXN)
   enzyme: UDP-galactose pyrophosphorylase, encoded by EVM.TU.SUPERCONTIG_51.112, EVM.TU.SUPERCONTIG_64.151
   follows step 5
5. UDP-α-D-galactose <=> UDP-α-D-glucose (EC 5.1.3.2; UDPGLUCEPIM-RXN)
   enzyme: UDP-glucose 4-epimerase, encoded by EVM.TU.SUPERCONTIG_9.29, EVM.TU.SUPERCONTIG_79.25, EVM.TU.SUPERCONTIG_74.69
6. UDP-α-D-glucose + α-D-galactose 1-phosphate => UDP-α-D-galactose + α-D-glucopyranose 1-phosphate (EC 2.7.7.12; GALACTURIDYLYLTRANS-RXN)
   no enzyme is linked to this step in the database
   follows step 3
7. α-D-glucopyranose 1-phosphate + UTP + H+ <=> UDP-α-D-glucose + diphosphate (EC 2.7.7.64, 2.7.7.9; GLUC1PURIDYLTRANS-RXN)
   no enzyme is linked to this step in the database
   follows step 5, 3

Genes (5): EVM.TU.SUPERCONTIG_9.29, EVM.TU.SUPERCONTIG_51.112, EVM.TU.SUPERCONTIG_64.151, EVM.TU.SUPERCONTIG_79.25, EVM.TU.SUPERCONTIG_74.69

Identifier: PWY-6527
Pathway class: Sugar Degradation
Evidence in the reference record: computational

Summary (from the reference record of this pathway):
Translocation of raffinose and stachyose is pronounced in members of the Cucurbitaceae family. One of the photosynthetic products in Cucurbitaceae is translocated as raffinose and stachyose [PMID 12943544]. Galactose metabolism in fruits is poorly understood as compared to sucrose metabolism, Cucurbitaceae plants are excellent models to elucidate the various pathways of galactose metabolism, particularly those involved in fruit ripening [PMID 16829585]. This pathway describes the degradation of stachyose and raffinose and recruitment of α-D-galactose into the fruit sink where a series of enzymes phosphorylate them. Free galactose is not present in the sink tissues. The raffinose and stachyose oligosaccharides are first subjected to α-galactosidase activity, which release free galactose into the sink tissue. The pathway begins by the hydrolytic removal of α-D-galactose and is translocated into the fruit sink [PMID 16662141].
